L-ascorbate biosynthesis VII (plants, D-galacturonate pathway)

Organism: Salvia miltiorrhiza Bunge
Source: RedsageCyc enzyme list, placed on PMN pathways by enzyme name (computationally predicted pathway/genome database)

Identifier: PWY-8143
Pathway class: Ascorbate Biosynthesis
Expected taxonomic range: Viridiplantae
References: PMID 18460785, 9620799, 12954627, 14976233, 14466265, 13363799, 10517845, 12524550, 20691085, 21984649

Summary (from the reference record of this pathway):
General Background L-ascorbate (ascorbic acid, vitamin C) is a reducing agent and antioxidant biosynthesized by plants, eukaryotic algae, some bacteria and many, but not all vertebrates.L-ascorbate is an essential vitamin in the diet of humans, non-human primates and certain other vertebrates that cannot biosynthesize it. These species rely on mechanisms for efficient uptake and recycling of this vitamin (see pathway ascorbate recycling (cytosolic)). A deficiency of vitamin C leads to the disorder scurvy. L-ascorbate is used in the pharmaceutical industry for the production of vitamin supplements, cosmetics and therapeutic preparations. It is also used in the food, beverage and animal feed industries. Reviewed in [PMID 16516325, 17222174]. In photosynthesizing plants and eukaryotic algae L-ascorbate has roles in metabolism, electron transport, the cell cycle and responses to pathogens and abiotic stress. When coupled with its redox system, the ascorbate/glutathione cycle, L-ascorbate can effectively regulate cellular hydrogen peroxide levels (see pathway ascorbate glutathione cycle) [PMID 18460785]. Interestingly, Cyanobacteriota do not possess any of the known enzymes for ascorbate biosynthesis, and minimize photo-oxidative stress using alternative mechanisms, such as peroxiredoxins, catalases and glutathione peroxidases, suggesting that the use of ascorbate evolved after the endosymbiotic acquisition of a cyanobacterial ancestor by a non-photosynthetic eukaryote [PMID 23109712, 25768426]. Ascorbate Biosynthesis in Plants Four different pathways for the biosynthesis of L-ascorbate have been described in plants. • The first plant pathway was suggested in 1998 by Wheeler et al [PMID 9620799]. The pathway starts from GDP-α-D-mannose and proceeds via the key intermediates L-galactopyranose and L-galactono-1,4-lactone (see L-ascorbate biosynthesis I (L-galactose pathway)). • A second pathway, known as the L-gulose pathway, also starts with GDP-α-D-mannose. However, that pathway proceeds via the key intermediates L-gulopyranose and L-gulono-1,4-lactone [PMID 12954627] (see L-ascorbate biosynthesis II (plants, L-gulose pathway)). • A third pathway was described from Fragaria x ananassa (strawberry). In that pathway L-ascorbate is formed from L-galactono-1,4-lactone, as in the first pathway. However, the pathway starts from D-galacturonate, and proceeds via L-galactonate [PMID 13363799, 12524550]. Tracer and feeding studies have also shown conversion of 6-O-methyl-β-D-galacturonate to L-ascorbate. (see L-ascorbate biosynthesis VII (plants, D-galacturonate pathway)). • A fourth pathway suggested that myo-inositol can also be channeled towards the production of L-ascorbate via EC 1.13.99.1, based on the effect of overexpressing the AT4G26260 gene. According to that proposal, D-glucuronate is reduced to L-gulonate, which is converted to L-ascorbate via L-gulono-1,4-lactone [PMID 14976233] (see L-ascorbate biosynthesis VI (plants, myo-inositol pathway)). About This Pathway Back in 1953 Isherwood et al described conversion of 6-O-methyl-β-D-galacturonate to L-ascorbate in Arabidopsis thaliana [PMID 13036892, 13126085]. Radiotracer [PMID 14466265] and biochemical evidence [PMID 13363799] suggested the enzymatic reduction of derivatives of D-galacturonate to L-galactonate by plant extracts. A 1999 study that looked at the biosynthesis of L-ascorbate in Arabidopsis thaliana by incubation with a range of potential biosynthetic precursors, analogs, and inhibitors confirmed that administration of 6-O-methyl-β-D-galacturonate to cultured cells substantially increases their L-ascorbate content [PMID 10517845]. Additional evidence for the existence of this pathway came with the demonstration that overexpression of EC 1.1.1.365, from Fragaria x ananassa (strawberry) in Arabidopsis thaliana plants results in increased levels of L-ascorbate [PMID 12524550]. This pathway utilizes sugars provided by the breakdown of cell walls to form L-ascorbate. The degradation of pectin releases 6-O-methyl-β-D-galacturonate, which is converted into D-galacturonate by methyl esterase. This is supported by the observation that the high L-ascorbate content found in tomato introgression lines IL124 compared with the parental M82 seems to be due to a higher expression of a pectinesterase and two polygalacturonases [PMID 20691085]. This pathway seems to be active mainly during fruit ripening in some species. In tomato, L-ascorbate synthesis in immature green fruit is enhanced only by the supply of L-galactose, whereas in red ripened fruits by feeding with either L-galactose and D-galacturonate [PMID 21984649].

Reactions in order:
1. D-galactopyranuronate <=> aldehydo-D-galacturonate (RXN-14753; spontaneous)
2. aldehydo-D-galacturonate + NADPH + H+ => L-galactonate + NADP+ (EC 1.1.1.365; RXN-11151)
   enzyme: D-galacturonate reductase, encoded by SMIL_00008772
3. L-galactonate + H+ <=> L-galactono-1,4-lactone + H2O (EC 3.1.1; RXN-11152; location: cytosol, periplasm (sensu Gram-negative Bacteria))
   no enzyme is linked to this step in the database
4. 2 oxidized c-type cytochrome + L-galactono-1,4-lactone => L-ascorbate + 2 reduced c-type cytochrome + 3 H+ (EC 1.3.2.3; GALACTONOLACTONE-DEHYDROGENASE-RXN)
   enzyme: L-galactono-1,4-lactone dehydrogenase, encoded by SMIL_00007971

Genes (2): SMIL_00008772, SMIL_00007971
